One subsystem of EMBL GEMs Myroides injenensis M09 0166, a genome-scale metabolic model of Myroides injenensis M09 0166: 14 reactions and 13 genes.
The model file names no subsystems; reactions are grouped by the subsystem or pathway that their identifiers have in BiGG, VMH, KEGG or MetaCyc, so a group may be only a fragment of its pathway.

reaction | equation | compartment | EC | gene rule | PMID
Phosphoribosylpyrophosphate synthetase | ATP + Alpha-D-Ribose 5-phosphate ⇌ AMP + H+ + 5-Phospho-alpha-D-ribose 1-diphosphate | cytosol | 2.7.6.1 | WP_010252307.1 | -
ATP phosphoribosyltransferase | ATP + 5-Phospho-alpha-D-ribose 1-diphosphate → Diphosphate + 1-(5-Phosphoribosyl)-ATP | cytosol | 2.4.2.17 | WP_010251046.1 | -
Phosphoribosyl-ATP pyrophosphatase | H2O + 1-(5-Phosphoribosyl)-ATP → H+ + Diphosphate + 1-(5-Phosphoribosyl)-AMP | cytosol | 3.6.1.31 | WP_010251048.1 or WP_010251060.1 | -
Phosphoribosyl-AMP cyclohydrolase | H2O + 1-(5-Phosphoribosyl)-AMP → 1-(5-Phosphoribosyl)-5-[(5-phosphoribosylamino)methylideneamino]imidazole-4-carboxamide | cytosol | 3.5.4.19 | WP_010251048.1 or WP_010251060.1 | -
1-(5-phosphoribosyl)-5-[(5-phosphoribosylamino)methylideneamino)imidazole-4-carboxamide isomerase | 1-(5-Phosphoribosyl)-5-[(5-phosphoribosylamino)methylideneamino]imidazole-4-carboxamide ⇌ 5-[(5-phospho-1-deoxyribulos-1-ylamino)methylideneamino]-1-(5-phosphoribosyl)imidazole-4-carboxamide | cytosol | 5.3.1.16 | WP_010251056.1 | -
Imidazole-glycerol-3-phosphate synthase | L-Glutamine + 5-[(5-phospho-1-deoxyribulos-1-ylamino)methylideneamino]-1-(5-phosphoribosyl)imidazole-4-carboxamide → 5-Amino-1-(5-Phospho-D-ribosyl)imidazole-4-carboxamide + D-erythro-1-(Imidazol-4-yl)glycerol 3-phosphate + L-Glutamate + H+ | cytosol | 4.1.3.- | WP_010251058.1 | -
Imidazoleglycerol-phosphate dehydratase | D-erythro-1-(Imidazol-4-yl)glycerol 3-phosphate → H2O + 3-(Imidazol-4-yl)-2-oxopropyl phosphate | cytosol | 4.2.1.19 | WP_010251052.1 | -
Histidinol-phosphate transaminase | L-Glutamate + 3-(Imidazol-4-yl)-2-oxopropyl phosphate → 2-Oxoglutarate + L-Histidinol phosphate | cytosol | 2.6.1.9 | WP_010250897.1 or WP_010251050.1 | -
Histidinol-phosphatase | H2O + L-Histidinol phosphate → L-Histidinol + Phosphate | cytosol | 3.1.3.15 | WP_010251052.1 | -
Histidinol dehydrogenase | H2O + L-Histidinol + 2 NAD+ → 3 H+ + L-Histidine + 2 NADH | cytosol | 1.1.1.23 | WP_010251048.1 | -
Histidase r | L-Histidine → Ammonium + Urocanate | cytosol | 4.3.1.3 | WP_010253773.1 | -
Urocanase | H2O + Urocanate → 4-Imidazolone-5-propanoate | cytosol | 4.2.1.49 | WP_010255903.1 | -
Imidazolonepropionase | H2O + 4-Imidazolone-5-propanoate → H+ + N-Formimidoyl-L-glutamate | cytosol | 3.5.2.7 | WP_010254691.1 | -
Formimidoylglutamase | H+ + H2O + N-Formimidoyl-L-glutamate → L-Glutamate + Formamide | cytosol | 3.5.3.8 | WP_010254689.1 | -

Subsystem: Histidine metabolism